One subsystem of AGORA2 Eggerthia catenaformis OT 569, a genome-scale metabolic model of Eggerthia catenaformis OT 569, version 2.01: 127 reactions and 75 genes.

1. 2-Demethylmenaquinone 8 uptake via ABC transporter
   2-Demethylmenaquinone 8 [extracellular space] + ATP [cytosol] + H2O [cytosol] => 2-Demethylmenaquinone 8 [cytosol] + ADP [cytosol] + H+ [cytosol] + phosphate [cytosol]

2. Acetaldehyde Reversible Transport
   Acetaldehyde [extracellular space] <=> Acetaldehyde [cytosol]

3. N-Acetyl-D-glucosamine transport via PEP:Pyr PTS, EC 2.7.1.69
   N-acetyl-D-glucosamine [extracellular space] + Phosphoenolpyruvate [cytosol] => N-acetyl-D-glucosamine 6-phosphate(2-) [cytosol] + Pyruvate [cytosol]
   Genes: unknown genes and g.32469.CDS.1274 and g.32469.CDS.45

4. acetate transporter
   Acetate [extracellular space] <=> Acetate [cytosol]

5. L-alanyl-L-aspartate transport via ABC system
   L-alanyl-L-aspartate [extracellular space] + ATP [cytosol] + H2O [cytosol] => ADP [cytosol] + L-alanyl-L-aspartate [cytosol] + H+ [cytosol] + phosphate [cytosol]
   Genes: g.32469.CDS.75 or g.32469.CDS.764 or g.32469.CDS.909 or (g.32469.CDS.0 or g.32469.CDS.735)

6. L-alanyl-L-glutamine transport via ABC system
   L-alanyl-L-glutamine [extracellular space] + ATP [cytosol] + H2O [cytosol] => ADP [cytosol] + L-alanyl-L-glutamine [cytosol] + H+ [cytosol] + phosphate [cytosol]
   Genes: g.32469.CDS.75 or g.32469.CDS.764 or g.32469.CDS.909 or (g.32469.CDS.0 or g.32469.CDS.735)

7. L-alanyl-L-glutamate transport via ABC system
   L-alanyl-L-glutamate [extracellular space] + ATP [cytosol] + H2O [cytosol] => ADP [cytosol] + L-alanyl-L-glutamate [cytosol] + H+ [cytosol] + phosphate [cytosol]
   Genes: g.32469.CDS.75 or g.32469.CDS.764 or g.32469.CDS.909 or (g.32469.CDS.735 or g.32469.CDS.0)

8. L-alanylglycine transport via ABC system
   L-alanylglycine [extracellular space] + ATP [cytosol] + H2O [cytosol] => ADP [cytosol] + L-alanylglycine [cytosol] + H+ [cytosol] + phosphate [cytosol]
   Genes: g.32469.CDS.75 or g.32469.CDS.764 or g.32469.CDS.909 or (g.32469.CDS.0 or g.32469.CDS.735)

9. L-alanyl-L-histidine transport via ABC system
   L-alanyl-L-histidine [extracellular space] + ATP [cytosol] + H2O [cytosol] => ADP [cytosol] + L-alanyl-L-histidine [cytosol] + H+ [cytosol] + phosphate [cytosol]
   Genes: g.32469.CDS.75 or g.32469.CDS.764 or g.32469.CDS.909 or (g.32469.CDS.0 or g.32469.CDS.735)

10. L-alanyl-L-leucine transport via ABC system
   L-alanyl-L-leucine [extracellular space] + ATP [cytosol] + H2O [cytosol] => ADP [cytosol] + L-alanyl-L-leucine [cytosol] + H+ [cytosol] + phosphate [cytosol]
   Genes: g.32469.CDS.75 or g.32469.CDS.764 or g.32469.CDS.909 or (g.32469.CDS.0 or g.32469.CDS.735)

11. L-alanyl-L-threonine transport via ABC system
   L-alanyl-L-threonine [extracellular space] + ATP [cytosol] + H2O [cytosol] => ADP [cytosol] + L-alanyl-L-threonine [cytosol] + H+ [cytosol] + phosphate [cytosol]
   Genes: g.32469.CDS.75 or g.32469.CDS.764 or g.32469.CDS.909 or (g.32469.CDS.0 or g.32469.CDS.735)

12. arbutin transport via PEP:Pyr PTS
   Arbutin [extracellular space] + Phosphoenolpyruvate [cytosol] => Arbutin 6-phosphate [cytosol] + Pyruvate [cytosol]
   Genes: unknown genes and g.32469.CDS.1274 and g.32469.CDS.45

13. L-arabinose transport via ABC system, EC 3.6.3.17
   L-arabinose [extracellular space] + ATP [cytosol] + H2O [cytosol] => ADP [cytosol] + L-arabinose [cytosol] + H+ [cytosol] + phosphate [cytosol]
   Genes: g.32469.CDS.880

14. arsenobetaine transport in via proton symport
   Arsenobetaine [extracellular space] + H+ [extracellular space] <=> Arsenobetaine [cytosol] + H+ [cytosol]
   Genes: g.32469.CDS.864

15. Biotin transport via ABC system
   ATP [cytosol] + Biotin [extracellular space] + H2O [cytosol] => ADP [cytosol] + Biotin [cytosol] + H+ [cytosol] + phosphate [cytosol]
   Genes: 999415.3.1161_16.peg

16. Calcium transport via proton antiport, irreversible
   calcium(2+) [extracellular space] + H+ [cytosol] => calcium(2+) [cytosol] + H+ [extracellular space]

17. cadmium transport out via ABC system, EC 3.6.3.3, 3.6.3.46
   ATP [cytosol] + Cadmium [cytosol] + H2O [cytosol] => ADP [cytosol] + Cadmium [extracellular space] + H+ [cytosol] + phosphate [cytosol]
   Genes: g.32469.CDS.253 or g.32469.CDS.674 or g.32469.CDS.1542

18. cellobiose transport via PEPPyr PTS
   cellobiose [extracellular space] + Phosphoenolpyruvate [cytosol] => 6-Phospho-beta-D-glucosyl-(1,4)-D-glucose [cytosol] + Pyruvate [cytosol]
   Genes: ((g.32469.CDS.766 or g.32469.CDS.1796 or g.32469.CDS.464 or g.32469.CDS.1676) and g.32469.CDS.1170) or (g.32469.CDS.609 or g.32469.CDS.1405)

19. L-cysteinylglycine transport via ABC system
   ATP [cytosol] + L-cysteinylglycine [extracellular space] + H2O [cytosol] => ADP [cytosol] + L-cysteinylglycine [cytosol] + H+ [cytosol] + phosphate [cytosol]
   Genes: g.32469.CDS.75 or g.32469.CDS.764 or g.32469.CDS.909 or (g.32469.CDS.0 or g.32469.CDS.735)

20. CO2 Transporter via Diffusion
   CO2 [extracellular space] <=> CO2 [cytosol]

21. cobalt transport in/out via permease (no H+)
   Co2+ [cytosol] <=> Co2+ [extracellular space]

22. chromate transport out via proton antiport
   chromate [cytosol] + H+ [extracellular space] <=> chromate [extracellular space] + H+ [cytosol]
   Genes: g.32469.CDS.1805

23. M-diaminopimelic acid ABC transport
   meso-2,6-Diaminoheptanedioate [extracellular space] + ATP [cytosol] + H2O [cytosol] => meso-2,6-Diaminoheptanedioate [cytosol] + ADP [cytosol] + H+ [cytosol] + phosphate [cytosol]

24. Dextrin uptake via ABC transporter
   ATP [cytosol] + Dextrin [extracellular space] + H2O [cytosol] => ADP [cytosol] + Dextrin [cytosol] + H+ [cytosol] + phosphate [cytosol]

25. Gemcitabine (2,2-difluorodeoxycytidine) Purine nucleoside ABC transporter
   ATP [cytosol] + Gemcitabine [extracellular space] + H2O [cytosol] => ADP [cytosol] + Gemcitabine [cytosol] + H+ [cytosol] + phosphate [cytosol]

26. 2,2-Difluorodeoxyuridine export
   2,2-Difluorodeoxyuridine [cytosol] => 2,2-Difluorodeoxyuridine [extracellular space]

27. Deoxyribose transport via ABC system
   ATP [cytosol] + 2-deoxy-D-ribose [extracellular space] + H2O [cytosol] => ADP [cytosol] + 2-deoxy-D-ribose [cytosol] + H+ [cytosol] + phosphate [cytosol]
   Genes: unknown genes and g.32469.CDS.620 and unknown gene

28. D-Lactate Transport via Proton Symport
   H+ [extracellular space] + D-lactate [extracellular space] <=> H+ [cytosol] + D-lactate [cytosol]

29. ethanol reversible transport via proton symport
   Ethanol [extracellular space] + H+ [extracellular space] <=> Ethanol [cytosol] + H+ [cytosol]

30. iron (II) transport via ABC system
   ATP [cytosol] + Fe2+ [extracellular space] + H2O [cytosol] => ADP [cytosol] + Fe2+ [cytosol] + H+ [cytosol] + phosphate [cytosol]
   Genes: g.32469.CDS.600

31. iron (III) transport via ABC system, EC 3.6.3.30
   ATP [cytosol] + Fe3+ [extracellular space] + H2O [cytosol] => ADP [cytosol] + Fe3+ [cytosol] + H+ [cytosol] + phosphate [cytosol]

32. formate transport via diffusion
   Formate [extracellular space] <=> Formate [cytosol]

33. D-fructose transport via PEP:Pyr PTS
   D-Fructose [extracellular space] + Phosphoenolpyruvate [cytosol] => D-Fructose 1-phosphate [cytosol] + Pyruvate [cytosol]
   Genes: g.32469.CDS.1747 and g.32469.CDS.45 and g.32469.CDS.1747 and g.32469.CDS.1274 and g.32469.CDS.1747

34. Galactitol transport via PEP:Pyr PTS
   galactitol [extracellular space] + Phosphoenolpyruvate [cytosol] => Galactitol 1-phosphate [cytosol] + Pyruvate [cytosol]
   Genes: unknown genes and g.32469.CDS.45 and g.32469.CDS.1274 and unknown gene

35. D-galactose transport via ABC system, EC 3.6.3.17
   ATP [cytosol] + D-Galactose [extracellular space] + H2O [cytosol] => ADP [cytosol] + D-Galactose [cytosol] + H+ [cytosol] + phosphate [cytosol]

36. D-glucosamine transport via PEP:Pyr PTS
   D-Glucosamine [extracellular space] + Phosphoenolpyruvate [cytosol] => D-Glucosamine 6-phosphate [cytosol] + Pyruvate [cytosol]
   Genes: g.32469.CDS.45 and g.32469.CDS.1274

37. D-glucose transport via ABC system, EC 3.6.3.17
   ATP [cytosol] + D-glucose [extracellular space] + H2O [cytosol] => ADP [cytosol] + D-glucose [cytosol] + H+ [cytosol] + phosphate [cytosol]
   Genes: g.32469.CDS.880

38. D-glucose transport via PEP:Pyr PTS
   D-glucose [extracellular space] + Phosphoenolpyruvate [cytosol] => D-Glucose 6-phosphate [cytosol] + Pyruvate [cytosol]
   Genes: unknown gene and g.32469.CDS.1274 and unknown gene and g.32469.CDS.45 and unknown gene

39. L-glutamate transport via ABC system, EC 3.6.3.21
   ATP [cytosol] + L-glutamate [extracellular space] + H2O [cytosol] => ADP [cytosol] + L-glutamate [cytosol] + H+ [cytosol] + phosphate [cytosol]
   Genes: g.32469.CDS.289

40. Glycyl-L-asparagine transport via ABC system
   ATP [cytosol] + Glycyl-L-asparagine [extracellular space] + H2O [cytosol] => ADP [cytosol] + Glycyl-L-asparagine [cytosol] + H+ [cytosol] + phosphate [cytosol]
   Genes: g.32469.CDS.75 or g.32469.CDS.764 or g.32469.CDS.909 or (g.32469.CDS.735 or g.32469.CDS.0)

41. Glycyl-L-aspartate transport via ABC system
   ATP [cytosol] + Glycyl-L-aspartate [extracellular space] + H2O [cytosol] => ADP [cytosol] + Glycyl-L-aspartate [cytosol] + H+ [cytosol] + phosphate [cytosol]
   Genes: g.32469.CDS.75 or g.32469.CDS.764 or g.32469.CDS.909 or (g.32469.CDS.735 or g.32469.CDS.0)

42. Glycine betaine transport via ABC system
   ATP [cytosol] + glycine betaine [extracellular space] + H2O [cytosol] => ADP [cytosol] + glycine betaine [cytosol] + H+ [cytosol] + phosphate [cytosol]
   Genes: g.32469.CDS.671 or g.32469.CDS.575

43. Glycine betaine transport via proton symport, reversible
   glycine betaine [extracellular space] + H+ [extracellular space] <=> glycine betaine [cytosol] + H+ [cytosol]
   Genes: g.32469.CDS.864

44. Gly-Cys ABC transporter
   ATP [cytosol] + Gly-Cys [extracellular space] + H2O [cytosol] => ADP [cytosol] + Gly-Cys [cytosol] + H+ [cytosol] + phosphate [cytosol]
   Genes: g.32469.CDS.75 or g.32469.CDS.764 or g.32469.CDS.909 or (g.32469.CDS.735 or g.32469.CDS.0)

45. Glycyl-L-glutamine transport via ABC system
   ATP [cytosol] + Glycyl-L-glutamine [extracellular space] + H2O [cytosol] => ADP [cytosol] + Glycyl-L-glutamine [cytosol] + H+ [cytosol] + phosphate [cytosol]
   Genes: g.32469.CDS.75 or g.32469.CDS.764 or g.32469.CDS.909 or (g.32469.CDS.0 or g.32469.CDS.735)

46. Glycyl-L-glutamate transport via ABC system
   ATP [cytosol] + Glycyl-L-glutamate [extracellular space] + H2O [cytosol] => ADP [cytosol] + Glycyl-L-glutamate [cytosol] + H+ [cytosol] + phosphate [cytosol]
   Genes: g.32469.CDS.75 or g.32469.CDS.764 or g.32469.CDS.909 or (g.32469.CDS.0 or g.32469.CDS.735)

47. Transport of Glycylleucine by the Apical Pept1 Amino Acid Transporters
   Glycylleucine [extracellular space] + H+ [extracellular space] => Glycylleucine [cytosol] + H+ [cytosol]
   Genes: g.32469.CDS.75 or g.32469.CDS.764 or g.32469.CDS.909 or (g.32469.CDS.0 or g.32469.CDS.735)

48. Glycyl-L-methionine transport via ABC system
   ATP [cytosol] + Glycyl-L-methionine [extracellular space] + H2O [cytosol] => ADP [cytosol] + Glycyl-L-methionine [cytosol] + H+ [cytosol] + phosphate [cytosol]
   Genes: g.32469.CDS.75 or g.32469.CDS.764 or g.32469.CDS.909 or (g.32469.CDS.0 or g.32469.CDS.735)

49. Glycyl-L-phenylalanine transport via ABC system
   ATP [cytosol] + Glycylphenylalanine [extracellular space] + H2O [cytosol] => ADP [cytosol] + Glycylphenylalanine [cytosol] + H+ [cytosol] + phosphate [cytosol]
   Genes: g.32469.CDS.75 or g.32469.CDS.764 or g.32469.CDS.909 or (g.32469.CDS.735 or g.32469.CDS.0)

50. Glycyl-L-proline transport via ABC system
   ATP [cytosol] + Glycylproline [extracellular space] + H2O [cytosol] => ADP [cytosol] + Glycylproline [cytosol] + H+ [cytosol] + phosphate [cytosol]
   Genes: g.32469.CDS.75 or g.32469.CDS.764 or g.32469.CDS.909 or (g.32469.CDS.0 or g.32469.CDS.735)

51. Glycyl-L-tyrosine transport via ABC system
   ATP [cytosol] + Glycyl-L-tyrosine [extracellular space] + H2O [cytosol] => ADP [cytosol] + Glycyl-L-tyrosine [cytosol] + H+ [cytosol] + phosphate [cytosol]
   Genes: g.32469.CDS.75 or g.32469.CDS.764 or g.32469.CDS.909 or (g.32469.CDS.0 or g.32469.CDS.735)

52. guanine transport in via proton symport
   Guanine [extracellular space] + H+ [extracellular space] => Guanine [cytosol] + H+ [cytosol]

53. H2O Transport via Diffusion
   H2O [extracellular space] <=> H2O [cytosol]

54. Heme transport via ABC system, EC 3.6.3.41
   ATP [cytosol] + H2O [cytosol] + Protoheme [extracellular space] => ADP [cytosol] + H+ [cytosol] + Protoheme [cytosol] + phosphate [cytosol]

55. Mercury (Hg+2) ABC transporter
   ATP [cytosol] + H2O [cytosol] + Hg2+ [cytosol] => ADP [cytosol] + H+ [cytosol] + Hg2+ [extracellular space] + phosphate [cytosol]
   Genes: g.32469.CDS.253 or g.32469.CDS.674 or g.32469.CDS.1542

56. Hypoxanthine transport irreversible
   Hypoxanthine [extracellular space] => Hypoxanthine [cytosol]
   Genes: g.32469.CDS.202

57. L-isoleucine transport via ABC system
   ATP [cytosol] + H2O [cytosol] + L-isoleucine [extracellular space] => ADP [cytosol] + H+ [cytosol] + L-isoleucine [cytosol] + phosphate [cytosol]
   Genes: 999415.3.942_24.peg or 999415.3.943_25.peg or 999415.3.944_26.peg or 999415.3.945_23.peg or 999415.3.946_22.peg

58. L-isoleucine reversible transport via proton symport
   H+ [extracellular space] + L-isoleucine [extracellular space] <=> H+ [cytosol] + L-isoleucine [cytosol]
   Genes: g.32469.CDS.577

59. Transport of L-Isoleucine  via Sodium Symport
   L-isoleucine [extracellular space] + Sodium [extracellular space] => L-isoleucine [cytosol] + Sodium [cytosol]
   Genes: 999415.3.822_27.peg

60. lactose transport via ABC system (import)
   ATP [cytosol] + H2O [cytosol] + Lactose [extracellular space] => ADP [cytosol] + H+ [cytosol] + Lactose [cytosol] + phosphate [cytosol]

61. L-leucine transport via ABC system
   ATP [cytosol] + H2O [cytosol] + L-leucine [extracellular space] => ADP [cytosol] + H+ [cytosol] + L-leucine [cytosol] + phosphate [cytosol]
   Genes: 999415.3.942_24.peg or 999415.3.943_25.peg or 999415.3.944_26.peg or 999415.3.945_23.peg or 999415.3.946_22.peg

62. L-leucine reversible transport via proton symport
   H+ [extracellular space] + L-leucine [extracellular space] <=> H+ [cytosol] + L-leucine [cytosol]
   Genes: g.32469.CDS.577

63. Transport of L-Leucine via Sodium Symport
   L-leucine [extracellular space] + Sodium [extracellular space] => L-leucine [cytosol] + Sodium [cytosol]
   Genes: 999415.3.822_27.peg

64. L-Lactate Reversible Transport via Proton Symport
   H+ [extracellular space] + L-lactate [extracellular space] <=> H+ [cytosol] + L-lactate [cytosol]
   Genes: g.32469.CDS.1559

65. maltohexaose transport via ABC system
   ATP [cytosol] + H2O [cytosol] + Maltohexaose [extracellular space] => ADP [cytosol] + H+ [cytosol] + Maltohexaose [cytosol] + phosphate [cytosol]
   Genes: g.32469.CDS.22 or g.32469.CDS.236 or g.32469.CDS.526

66. Maltotriose transport via ABC system, EC 3.6.3
   ATP [cytosol] + H2O [cytosol] + maltotriose [extracellular space] => ADP [cytosol] + H+ [cytosol] + maltotriose [cytosol] + phosphate [cytosol]
   Genes: g.32469.CDS.22 and g.32469.CDS.236 and g.32469.CDS.526 and unknown gene

67. maltose transport via ABC system, EC 3.6.3.19
   ATP [cytosol] + H2O [cytosol] + Maltose [extracellular space] => ADP [cytosol] + H+ [cytosol] + Maltose [cytosol] + phosphate [cytosol]
   Genes: g.32469.CDS.880 or (g.32469.CDS.236 and g.32469.CDS.22 and g.32469.CDS.526)

68. maltose transport via PEP:Pyr PTS
   Maltose [extracellular space] + Phosphoenolpyruvate [cytosol] => Maltose 6-phosphate [cytosol] + Pyruvate [cytosol]
   Genes: g.32469.CDS.45 and unknown gene and g.32469.CDS.1274 and unknown gene

69. mannose transport via ABC transporter
   ATP [cytosol] + H2O [cytosol] + D-Mannose [extracellular space] => ADP [cytosol] + H+ [cytosol] + D-Mannose [cytosol] + phosphate [cytosol]

70. D-mannose transport via PEP:Pyr PTS
   D-Mannose [extracellular space] + Phosphoenolpyruvate [cytosol] => D-Mannose 6-phosphate [cytosol] + Pyruvate [cytosol]
   Genes: g.32469.CDS.181 or (g.32469.CDS.449 and g.32469.CDS.449 and g.32469.CDS.45 and g.32469.CDS.74 and g.32469.CDS.1274)

71. L-methionyl-L-alanine transport via ABC system
   ATP [cytosol] + H2O [cytosol] + L-methionyl-L-alanine [extracellular space] => ADP [cytosol] + H+ [cytosol] + L-methionyl-L-alanine [cytosol] + phosphate [cytosol]
   Genes: g.32469.CDS.75 or g.32469.CDS.764 or g.32469.CDS.909 or (g.32469.CDS.735 or g.32469.CDS.0)

72. D-methionine transport via ABC system
   ATP [cytosol] + H2O [cytosol] + D-Methionine [extracellular space] => ADP [cytosol] + H+ [cytosol] + D-Methionine [cytosol] + phosphate [cytosol]
   Genes: unknown gene and g.32469.CDS.720 and g.32469.CDS.1840

73. L-methionine S-oxide transport via ABC system
   ATP [cytosol] + H2O [cytosol] + L-Methionine Sulfoxide [extracellular space] => ADP [cytosol] + H+ [cytosol] + L-Methionine Sulfoxide [cytosol] + phosphate [cytosol]
   Genes: unknown gene and g.32469.CDS.1840 and g.32469.CDS.720

74. L-methionine R-oxide transport via ABC system
   ATP [cytosol] + H2O [cytosol] + L-methionine-R-sulfoxide [extracellular space] => ADP [cytosol] + H+ [cytosol] + L-methionine-R-sulfoxide [cytosol] + phosphate [cytosol]
   Genes: unknown gene and g.32469.CDS.720 and g.32469.CDS.1840

75. L-methionine transport via ABC system
   ATP [cytosol] + H2O [cytosol] + L-methionine [extracellular space] => ADP [cytosol] + H+ [cytosol] + L-methionine [cytosol] + phosphate [cytosol]
   Genes: 999415.3.1189_24.peg or 999415.3.1190_23.peg or 999415.3.1609_23.peg or 999415.3.412_23.peg or 999415.3.489_25.peg or 999415.3.911_23.peg or 999415.3.933_23.peg

76. Menaquinone Secretion/ Uptake (Menaquinone 8)
   Menaquinone 8 [cytosol] <=> Menaquinone 8 [extracellular space]

77. mannitol transport via PEP:Pyr PTS
   D-Mannitol [extracellular space] + Phosphoenolpyruvate [cytosol] => D-Mannitol 1-phosphate [cytosol] + Pyruvate [cytosol]
   Genes: unknown genes and g.32469.CDS.1274 and unknown gene and g.32469.CDS.45

78. manganese transport via ABC system, EC 3.6.3.35
   ATP [cytosol] + H2O [cytosol] + Mn2+ [extracellular space] => ADP [cytosol] + H+ [cytosol] + Mn2+ [cytosol] + phosphate [cytosol]
   Genes: g.32469.CDS.60 and unknown gene and g.32469.CDS.716 and g.32469.CDS.702

79. Nicotinic acid transport by proton symport reversible
   H+ [cytosol] + Nicotinate [cytosol] <=> H+ [extracellular space] + Nicotinate [extracellular space]

80. Transport of Ammonium ion, EC 3.2.1.18
   Ammonium [extracellular space] <=> Ammonium [cytosol]

81. O2 Transport (Diffusion)
   O2 [extracellular space] <=> O2 [cytosol]

82. Fatty Acid Transport via Diffusion
   octadecanoate (n-C18:0) [extracellular space] <=> octadecanoate (n-C18:0) [cytosol]

83. orntithine reversible transport in via proton symport
   H+ [extracellular space] + Ornithine [extracellular space] <=> H+ [cytosol] + Ornithine [cytosol]

84. Lead (Pb+2) ABC transporter
   ATP [cytosol] + H2O [cytosol] + Lead [cytosol] => ADP [cytosol] + H+ [cytosol] + Lead [extracellular space] + phosphate [cytosol]
   Genes: g.32469.CDS.674 or g.32469.CDS.1542 or g.32469.CDS.253

85. PIt7ir
   3 Sodium [extracellular space] + phosphate [extracellular space] => 3 Sodium [cytosol] + phosphate [cytosol]
   Genes: g.32469.CDS.917

86. Pantothenate transport via ECF transporter
   ATP [cytosol] + H2O [cytosol] + (R)-Pantothenate [extracellular space] => ADP [cytosol] + H+ [cytosol] + phosphate [cytosol] + (R)-Pantothenate [cytosol]
   Genes: 999415.3.1526.peg

87. L-proline transport via ABC system
   ATP [cytosol] + H2O [cytosol] + L-proline [extracellular space] => ADP [cytosol] + H+ [cytosol] + phosphate [cytosol] + L-proline [cytosol]
   Genes: g.32469.CDS.671 or g.32469.CDS.575

88. Putrescine-ABC transport, EC 3.6.3.31
   ATP [cytosol] + H2O [cytosol] + Putrescine [extracellular space] => ADP [cytosol] + H+ [cytosol] + phosphate [cytosol] + Putrescine [cytosol]
   Genes: g.32469.CDS.1571 and unknown genes and g.32469.CDS.1425 and g.32469.CDS.1486

89. Pyridoxamine transport via ECF transporter
   ATP [cytosol] + H2O [cytosol] + Pyridoxamine [extracellular space] => ADP [cytosol] + H+ [cytosol] + phosphate [cytosol] + Pyridoxamine [cytosol]

90. Pyridoxine transport via ECF transporter
   ATP [cytosol] + H2O [cytosol] + Pyridoxine [extracellular space] => ADP [cytosol] + H+ [cytosol] + phosphate [cytosol] + Pyridoxine [cytosol]
   Genes: 999415.3.483_18.peg

91. Pyridoxal transport via ECF transporter
   ATP [cytosol] + H2O [cytosol] + Pyridoxal [extracellular space] => ADP [cytosol] + H+ [cytosol] + phosphate [cytosol] + Pyridoxal [cytosol]

92. Ubiquinone-8 uptake via ABC transporter
   ATP [cytosol] + H2O [cytosol] + Ubiquinone-8 [extracellular space] => ADP [cytosol] + H+ [cytosol] + phosphate [cytosol] + Ubiquinone-8 [cytosol]

93. riboflavin transport in via proton symport reversible
   H+ [extracellular space] + Riboflavin [extracellular space] <=> H+ [cytosol] + Riboflavin [cytosol]
   Genes: g.32469.CDS.209

94. Riboflavin Transport (ATP Dependent)
   ATP [cytosol] + H2O [cytosol] + Riboflavin [extracellular space] => ADP [cytosol] + H+ [cytosol] + phosphate [cytosol] + Riboflavin [cytosol]
   Genes: 999415.3.737.peg

95. salicin transport via PEP:Pyr PTS
   Phosphoenolpyruvate [cytosol] + Salicin [extracellular space] => Pyruvate [cytosol] + Salicin 6-phosphate [cytosol]
   Genes: g.32469.CDS.45 and g.32469.CDS.1274 and unknown genes

96. D sorbitol transport via PEPPyr PTS
   Phosphoenolpyruvate [cytosol] + D-glucitol [extracellular space] => Pyruvate [cytosol] + D-Sorbitol 6-phosphate [cytosol]
   Genes: g.32469.CDS.45 and unknown gene and g.32469.CDS.1274 and unknown genes

97. Siroheme transport via ABC system
   ATP [cytosol] + H2O [cytosol] + Siroheme [extracellular space] => ADP [cytosol] + H+ [cytosol] + phosphate [cytosol] + Siroheme [cytosol]

98. sulfate transport in via proton symport
   H+ [extracellular space] + sulfate [extracellular space] <=> H+ [cytosol] + sulfate [cytosol]

99. spermidine transport via ABC system, EC 3.6.3.31
   ATP [cytosol] + H2O [cytosol] + Spermidine [extracellular space] => ADP [cytosol] + H+ [cytosol] + phosphate [cytosol] + Spermidine [cytosol]
   Genes: unknown gene and g.32469.CDS.1425 and g.32469.CDS.1486 and unknown genes and g.32469.CDS.1571

100. succinate transport via proton symport
   H+ [extracellular space] + Succinate [extracellular space] <=> H+ [cytosol] + Succinate [cytosol]

101. sucrose transport via PEP:Pyr PTS, EC 2.7.1.69
   Phosphoenolpyruvate [cytosol] + Sucrose [extracellular space] => Pyruvate [cytosol] + Sucrose 6-phosphate [cytosol]
   Genes: g.32469.CDS.1826 and g.32469.CDS.1274 and g.32469.CDS.1826 and g.32469.CDS.45

102. Thymidine Transport in via Proton Symport Reversible
   H+ [extracellular space] + Thymidine [extracellular space] <=> H+ [cytosol] + Thymidine [cytosol]

103. thiamine transport via ABC system
   ATP [cytosol] + H2O [cytosol] + Thiamin [extracellular space] => ADP [cytosol] + H+ [cytosol] + phosphate [cytosol] + Thiamin [cytosol]
   Genes: 999415.3.1050.peg

104. trehalose transport via PEP:Pyr PTS, EC 2.7.1.69
   Phosphoenolpyruvate [cytosol] + Trehalose [extracellular space] => Pyruvate [cytosol] + alpha,alpha-Trehalose 6-phosphate [cytosol]
   Genes: g.32469.CDS.1274 and unknown genes and g.32469.CDS.45

105. L-tryptophan reversible transport via proton symport
   H+ [extracellular space] + L-tryptophan [extracellular space] <=> H+ [cytosol] + L-tryptophan [cytosol]

106. uracil transport in via proton symport
   H+ [extracellular space] + uracil [extracellular space] => H+ [cytosol] + uracil [cytosol]
   Genes: g.32469.CDS.473

107. L-valine transport via ABC system
   ATP [cytosol] + H2O [cytosol] + L-valine [extracellular space] => ADP [cytosol] + H+ [cytosol] + phosphate [cytosol] + L-valine [cytosol]
   Genes: 999415.3.942_24.peg or 999415.3.943_25.peg or 999415.3.944_26.peg or 999415.3.945_23.peg or 999415.3.946_22.peg

108. L-valine reversible transport via proton symport
   H+ [extracellular space] + L-valine [extracellular space] <=> H+ [cytosol] + L-valine [cytosol]
   Genes: g.32469.CDS.577

109. L-Valine Transport in via Sodium Symport
   Sodium [extracellular space] + L-valine [extracellular space] => Sodium [cytosol] + L-valine [cytosol]
   Genes: 999415.3.822_27.peg

110. zinc transport via ABC system, EC 3.6.3.5
   ATP [cytosol] + H2O [cytosol] + Zinc [extracellular space] => ADP [cytosol] + H+ [cytosol] + phosphate [cytosol] + Zinc [cytosol]
   Genes: g.32469.CDS.1697 and g.32469.CDS.1812 and g.32469.CDS.1509

111. Major Facilitator(MFS) TCDB:2.A.1.14.6
   Chloride [extracellular space] <=> Chloride [cytosol]

112. 7-Aminoclonazepam transport, reversible, hypothetical reaction
   7-Aminoclonazepam [extracellular space] <=> 7-Aminoclonazepam [cytosol]

113. 7-Amino Nitrozepam transport, reversible, hypothetical reaction
   7-Amino Nitrozepam [extracellular space] <=> 7-Amino Nitrozepam [cytosol]

114. Chloramphenicol transport, reversible, hypothetical reaction
   Chloramphenicol [extracellular space] <=> Chloramphenicol [cytosol]

115. Clonazepam transport, reversible, hypothetical reaction
   Clonazepam [extracellular space] <=> Clonazepam [cytosol]

116. Nitrosochloramphenicol transport, reversible, hypothetical reaction
   Nitrosochloramphenicol [extracellular space] <=> Nitrosochloramphenicol [cytosol]

117. Nitrazepam transport, reversible, hypothetical reaction
   Nitrazepam, Benzalin, Neozepam [extracellular space] <=> Nitrazepam, Benzalin, Neozepam [cytosol]

118. Copper transport via ABC system, EC 3.6.3.4
   ATP [cytosol] + Cu2+ [extracellular space] + H2O [cytosol] => ADP [cytosol] + Cu2+ [cytosol] + H+ [cytosol] + phosphate [cytosol]
   Genes: g.32469.CDS.253 or g.32469.CDS.674 or g.32469.CDS.1542

119. Copper export via ATPase, EC 3.6.3, 3.6.3.4
   ATP [cytosol] + Cu2+ [cytosol] + H2O [cytosol] => ADP [cytosol] + Cu2+ [extracellular space] + H+ [cytosol] + phosphate [cytosol]
   Genes: g.32469.CDS.253 or g.32469.CDS.674 or g.32469.CDS.1542

120. Folate Transport by ABCa11
   ATP [cytosol] + Folate [cytosol] + H2O [cytosol] => ADP [cytosol] + Folate [extracellular space] + H+ [cytosol] + phosphate [cytosol]
   Genes: 999415.3.580_27.peg or 999415.3.581_27.peg or 999415.3.582_26.peg

121. Folate Transport via Proton Symport
   Folate [extracellular space] + H+ [extracellular space] <=> Folate [cytosol] + H+ [cytosol]

122. potassium transport via uniport reversible (facilitated diffusion)
   potassium [extracellular space] <=> potassium [cytosol]

123. potassium proton antiporter irreversible
   H+ [extracellular space] + potassium [cytosol] => H+ [cytosol] + potassium [extracellular space]
   Genes: g.32469.CDS.2 or g.32469.CDS.212

124. magnesium transport via ABC system, EC 3.6.3.2
   ATP [cytosol] + H2O [cytosol] + magnesium [extracellular space] => ADP [cytosol] + H+ [cytosol] + magnesium [cytosol] + phosphate [cytosol]

125. magnesium transport in/out via permease (no H+)
   magnesium [cytosol] <=> magnesium [extracellular space]
   Genes: g.32469.CDS.1463 or g.32469.CDS.1677

126. D-ribose transport out via ABC system
   ATP [cytosol] + H2O [cytosol] + D-ribose [cytosol] => ADP [cytosol] + H+ [cytosol] + phosphate [cytosol] + D-ribose [extracellular space]
   Genes: unknown genes and g.32469.CDS.620

127. D-ribose transport via ABC system, EC 3.6.3.17
   ATP [cytosol] + H2O [cytosol] + D-ribose [extracellular space] => ADP [cytosol] + H+ [cytosol] + phosphate [cytosol] + D-ribose [cytosol]
   Genes: unknown genes and g.32469.CDS.620 and unknown gene

Genes: g.32469.CDS.1274, g.32469.CDS.45, g.32469.CDS.75, g.32469.CDS.764, g.32469.CDS.909, g.32469.CDS.0, g.32469.CDS.735, g.32469.CDS.880, g.32469.CDS.864, 999415.3.1161_16.peg, g.32469.CDS.253, g.32469.CDS.674, g.32469.CDS.1542, g.32469.CDS.766, g.32469.CDS.1796, g.32469.CDS.464, g.32469.CDS.1676, g.32469.CDS.1170, g.32469.CDS.609, g.32469.CDS.1405, g.32469.CDS.1805, g.32469.CDS.620, g.32469.CDS.600, 999415.3.580_27.peg, 999415.3.581_27.peg, 999415.3.582_26.peg, g.32469.CDS.1747, g.32469.CDS.289, g.32469.CDS.671, g.32469.CDS.575, g.32469.CDS.202, 999415.3.942_24.peg, 999415.3.943_25.peg, 999415.3.944_26.peg, 999415.3.945_23.peg, 999415.3.946_22.peg, g.32469.CDS.577, 999415.3.822_27.peg, g.32469.CDS.2, g.32469.CDS.212, g.32469.CDS.1559, g.32469.CDS.22, g.32469.CDS.236, g.32469.CDS.526, g.32469.CDS.181, g.32469.CDS.449, g.32469.CDS.74, g.32469.CDS.720, g.32469.CDS.1840, 999415.3.1189_24.peg, 999415.3.1190_23.peg, 999415.3.1609_23.peg, 999415.3.412_23.peg, 999415.3.489_25.peg, 999415.3.911_23.peg, 999415.3.933_23.peg, g.32469.CDS.1463, g.32469.CDS.1677, g.32469.CDS.60, g.32469.CDS.716, g.32469.CDS.702, g.32469.CDS.917, 999415.3.1526.peg, g.32469.CDS.1571, g.32469.CDS.1425, g.32469.CDS.1486, 999415.3.483_18.peg, g.32469.CDS.209, 999415.3.737.peg, g.32469.CDS.1826, 999415.3.1050.peg, g.32469.CDS.473, g.32469.CDS.1697, g.32469.CDS.1812, g.32469.CDS.1509

Subsystem: Transport, extracellular